Efferocytosis - Qipengyuania profunda
KEGG pathway qpr04148
Organism: Qipengyuania profunda (Prokaryotes > Bacteria > Alphaproteobacteria > Qipengyuania)
The steps and any description are KEGG's general ones. This genome's genes are matched to them by orthology.
Only part of this genome's gene assignments is listed here.
Class: Cellular Processes > Transport and catabolism

## Genes
  petA (SD421_02035): ubiquinol-cytochrome c reductase iron-sulfur subunit [K00411; EC 7.1.1.8]
  SD421_08450: ornithine decarboxylase [K01581; EC 4.1.1.17]
